Citric Acid Cycle in Brevefilum fermentans
Subsystem of EMBL GEMs Brevefilum fermentans, a genome-scale metabolic model of Brevefilum fermentans. It holds 3 reactions and 4 genes.
The model file names no subsystems; reactions are grouped by the subsystem or pathway that their identifiers have in BiGG, VMH, KEGG or MetaCyc, so a group may be only a fragment of its pathway.

1. Oxoglutarate dehydrogenase (dihydrolipoamide S-succinyltransferase), EC 2.3.1.61
   CoA + S Succinyldihydrolipoamide → Succinyl-CoA + Dihydrolipoamide  (cytosol)
   Genes: WP_087861247.1

2. Succinyl-CoA synthetase (ADP-forming), EC 6.2.1.5
   ATP + CoA + Succinate ⇌ ADP + Phosphate + Succinyl-CoA  (cytosol)
   Genes: WP_087861985.1 and WP_087861986.1

3. Malate dehydrogenase, EC 1.1.1.37
   L-Malate + NAD+ ⇌ H+ + NADH + Oxaloacetate  (cytosol)
   Genes: WP_087861812.1